Glutathione metabolism in Xylona heveae TC161

Class: Sulfur metabolism. Proteins placed by automatic annotation (unreviewed entries).

Member: glutathione gamma-glutamate hydrolase (EC 3.4.19.13); gamma-glutamyltransferase (EC 2.3.2.2). Genes: L228DRAFT_23038 (A0A161UBA6)
  an S-substituted glutathione + H2O = an S-substituted L-cysteinylglycine + L-glutamate [RHEA:59468]
  glutathione + H2O = L-cysteinylglycine + L-glutamate [RHEA:28807]
  an N-terminal (5-L-glutamyl)-[peptide] + an alpha-amino acid = 5-L-glutamyl amino acid + an N-terminal L-alpha-aminoacyl-[peptide] [RHEA:23904]
